MapMan bin: RNA processing > organelle machinery > RNA modification > C-to-U RNA editing > PPR-type RNA editing factor activities > RNA editing factor (DEK36)
Species: Phyllostachys edulis
Database: MapMan bin assignment (PLAZA 5.0)
Identifier: 16.11.3.3.4.36
Parent bin: RNA processing > organelle machinery > RNA modification > C-to-U RNA editing > PPR-type RNA editing factor activities

Genes assigned to this bin (1):
- PH02Gene13469
